Alpha-ribazole biosynthesis in Aureococcus anophagefferens

Class: Nucleoside biosynthesis. Proteins placed by automatic annotation (unreviewed entries).

Sub-pathway: alpha-ribazole from 5,6-dimethylbenzimidazole
Step 1 of 2: nicotinate-nucleotide--dimethylbenzimidazole phosphoribosyltransferase (EC 2.4.2.21). Genes: CobT (AURANDRAFT_58669, F0XYM3)
  5,6-dimethylbenzimidazole + nicotinate beta-D-ribonucleotide = alpha-ribazole 5'-phosphate + nicotinate + H(+) [RHEA:11196]
